Erythritol degradation in Roseospira goensis

Class: Carbohydrate metabolism. Proteins placed by automatic annotation (unreviewed entries).

Member: L-erythrulose-1-phosphate isomerase (EC 5.3.1.33). Genes: tpiA (GGD88_002168, A0A7W6WL90)
  L-erythrulose 1-phosphate = D-erythrulose 4-phosphate [RHEA:49588]
